Organism: Tripterygium wilfordii
Source: MapMan bin assignment (PLAZA 5.0)

Genes assigned to this bin (2):
- TWI81G0713
- TWI60G1670

MapMan bin: Photosynthesis > photophosphorylation > chlororespiration > NADH dehydrogenase-like (NDH) complex > electron donor-binding subcomplex E > component NdhS
Identifier: 1.1.8.1.5.1
Parent bin: Photosynthesis > photophosphorylation > chlororespiration > NADH dehydrogenase-like (NDH) complex > electron donor-binding subcomplex E
